Siroheme biosynthesis in Cupriavidus lacunae

Class: Porphyrin-containing compound metabolism. Proteins placed by automatic annotation (unreviewed entries).

Other members. Genes: cobA (DN412_01295, A0A370P2X5)
